Glyoxylate cycle in Kosakonia cowanii JCM 10956 = DSM 18146

Class: Carbohydrate metabolism. Proteins placed by automatic annotation (unreviewed entries).

Sub-pathway: (S)-malate from isocitrate
Step 2 of 2: malate synthase (EC 2.3.3.9). Genes: BWI95_04245 (A0A807LEL0)
  glyoxylate + acetyl-CoA + H2O = (S)-malate + CoA + H(+) [RHEA:18181]
